MapMan bin: Cell wall organisation > pectin > rhamnogalacturonan II > biosynthesis > 2-keto-3-deoxymanno-octulosonic acid (KDO) biosynthesis > KDO-8-phosphate synthase
Species: Brassica oleracea
Database: MapMan bin assignment (PLAZA 5.0)
Identifier: 21.3.3.1.2.2
Parent bin: Cell wall organisation > pectin > rhamnogalacturonan II > biosynthesis > 2-keto-3-deoxymanno-octulosonic acid (KDO) biosynthesis

Genes assigned to this bin (2):
- BolC2t09663H
- BolC6t38147H
